Organism: Trujillonella endophytica. Proteins placed by automatic annotation (unreviewed entries).

Sub-pathway: L-homocysteine from S-adenosyl-L-homocysteine
Step 1 of 1: adenosylhomocysteinase (EC 3.13.2.1). Genes: ahcY (SAMN05660991_01417, A0A1H8RXW3)
  S-adenosyl-L-homocysteine + H2O = L-homocysteine + adenosine [RHEA:21708]

Pathway: L-homocysteine biosynthesis (amino-acid biosynthesis) in Trujillonella endophytica.
